Pathway: Complement and coagulation cascades - Tachyglossus aculeatus (Australian echidna)
KEGG pathway tacu04610
Organism: Tachyglossus aculeatus (Australian echidna) (Eukaryotes > Animals > Mammals > Monotremata)
Projected from a reference pathway through KEGG orthologs, so not all of it need apply to this organism.
Only part of this genome's gene assignments is listed here.
Class: Organismal Systems > Immune system

[Interactions and regulation (reference wiring, genes placed by orthology)]
* The complex of Complement C3(H2O) + CFD activates Complement C3(H2O)/Complement factor Bb.
* SERPINC1 inhibits Coagulation factor IXa.
* The complex of VWF + F8 activates Coagulation factor VIIIa.
* SERPINC1/SERPING1 inhibits Coagulation factor XIa, Coagulation factor XIIa and Plasma kallikrein.
* Plasma kallikrein activates F12, KNG1 and 119946426 [PLG].
* F12 activates Coagulation factor XIIa.
* KNG1 activates Bradykinin.
* Bradykinin activates BDKRB1/BDKRB2.
* 119946426 [PLG] activates Plasmin.
* Plasmin activates C5.
* C5 activates Complement component 5b and C5a anaphylatoxin.
* C5a anaphylatoxin activates C5AR1.
* Coagulation factor XIa activates F9.
* F9 activates Coagulation factor IXa.
* SERPING1 inhibits C1QA group (C1QA, C1QB, C1QC, C1R, C1S) and the complex of 119925894 [MBL] + MASP1/MASP2.
* C1QA group activates 119946756 [C4] and C2.
* 119946756 [C4] activates Complement component 4b/Complement component 2a.
* C2 activates Complement component 4b/Complement component 2a.
* The complex of 119925894 [MBL] + MASP1/MASP2 activates 119946756 [C4] and C2.
* CFD activates the complex of Complement C3(H2O) + CFB.
* TFPI/119939393 [TFPI] inhibits Coagulation factor VIIa and Coagulation factor Xa.
* The complex of Coagulation factor Xa + Coagulation factor Va activates F2.
* F2 activates Thrombin.
* Thrombin activates FGB/FGG/119935669 [FGA], F13A1/F13B/119927217 [F13B], F2R, F2RL2/F2RL3, CPB2 and C5.
* F13A1/F13B/119927217 [F13B] activates Coagulation factor XIIIa.
* CPB2 inhibits Plasmin.
* FGB/FGG/119935669 [FGA] activates Fibrin.
* F5/119938175 [F5] activates Coagulation factor Va.
* C3a anaphylatoxin activates C3AR1.
* The complex of Complement component 3b + CFD activates Complement component 3b/Complement factor Bb.
* CFD activates the complex of Complement component 3b + CFB.
* SERPINC1 inhibits Coagulation factor Xa.
* The complex of Thrombin + THBD + PROCR activates PROC.
* PROC activates APC.
* APC inhibits SERPINE1/SERPINE2.
* APC activates F2R.
* SERPINE1/SERPINE2 inhibits PLAT and PLAU.
* PLAU activates 119946426 [PLG] and PLAUR.
* PLAT activates 119946426 [PLG].
* The complex of APC + PROS1 inhibits Coagulation factor Va and Coagulation factor VIIIa.
* A2M inhibits PLAU.
* SERPING1/119931329 [SERPINA1] inhibits PLAU.
* The complex of 119930968 [C4BPA] + CFI activates Complement component 4b.
* Complement component 4b/Complement component 2a/Complement component 3b activates C5.
* Complement component 3b/Complement factor Bb activates C5.
* The complex of CFI + CFH/CR2/119938491 [CFH] activates Complement component 3b.
* Complement component 3b activates VSIG4 and CR2.
* SERPINC1/SERPIND1/SERPINE2 inhibits Thrombin.
* A2M inhibits Thrombin.
* A2M inhibits Plasmin.
* SERPINE2/SERPING1/119931329 [SERPINA1] inhibits Plasmin.
* CD59 inhibits Complement component 5b.
* The complex of CFI + CR2 activates Complement iC3b.
* Complement iC3b activates VSIG4, CR2 and ITGB2.
* CLU inhibits Complement component 5b.
* VTN inhibits the complex of C6 group (C6, C7, C8A, C8B, C8G, C9) + Complement component 5b.

[Genes]
* CPB2 (119941658): carboxypeptidase B2 [K01300; EC 3.4.17.20]
* F2 (119943713): coagulation factor II (thrombin) [K01313; EC 3.4.21.5]
* 119946426: plasminogen [K01315; EC 3.4.21.7]
* F9 (119930041): coagulation factor IX (Christmas factor) [K01321; EC 3.4.21.22]
* F12 (119949590): coagulation factor XII (Hageman factor) [K01328; EC 3.4.21.38]
* C1R (119946556): complement component 1, r subcomponent [K01330; EC 3.4.21.41]
* C1S (119946461): complement component 1, s subcomponent [K01331; EC 3.4.21.42]
* C2 (119947147): complement component 2 [K01332; EC 3.4.21.43]
* CFI (119935808): complement factor I [K01333; EC 3.4.21.45]
* CFD (119950425): complement factor D [K01334; EC 3.4.21.46]
* CFB (119947055): complement factor B [K01335; EC 3.4.21.47]
* PLAT (119928397): tissue plasminogen activator [K01343; EC 3.4.21.68]
* PROC (119926151): protein C (activated) [K01344; EC 3.4.21.69]
* PLAU (119925794): urokinase plasminogen activator [K01348; EC 3.4.21.73]
* KNG1 (119933256): kininogen [K03898]
* F8 (119929824): coagulation factor VIII [K03899]
* VWF (119946427): von Willebrand factor [K03900]
* F3 (119927333): coagulation factor III (tissue factor) [K03901]
* F5 (119938163): coagulation factor V (labile factor) [K03902]
* 119938175: coagulation factor V (labile factor) [K03902]
* 119935669: fibrinogen alpha chain [K03903]
* FGB (119935658): fibrinogen beta chain [K03904]
* FGG (119935690): fibrinogen gamma chain [K03905]
* 119927217: coagulation factor XIII B polypeptide [K03906]
* F13B (119927219): coagulation factor XIII B polypeptide [K03906]
* THBD (119925584): thrombomodulin [K03907]
* PROS1 (119945136): protein S [K03908]
* TFPI (119932369): tissue factor pathway inhibitor [K03909]
* 119939393: tissue factor pathway inhibitor [K03909]
* A2M (119946459): alpha-2-macroglobulin [K03910]
* SERPINC1 (119938033): antithrombin III [K03911]
* SERPIND1 (119941797): heparin cofactor II [K03912]
* F2R (119944791): coagulation factor II (thrombin) receptor [K03914]
* BDKRB1 (119931500): bradykinin receptor B1 [K03915]
* BDKRB2 (119930347): bradykinin receptor B2 [K03916]
* F13A1 (119948847): coagulation factor XIII A1 polypeptide [K03917; EC 2.3.2.13]
* SERPINE1 (119947122): plasminogen activator inhibitor 1 [K03982]
* 119931329: alpha-1-antitrypsin [K03984]
* PLAUR (119946100): plasminogen activator, urokinase receptor [K03985]
* C1QA (119928338): complement C1q subcomponent subunit A [K03986]
* C1QB (119928410): complement C1q subcomponent subunit B [K03987]
* C1QC (119928494): complement C1q subcomponent subunit C [K03988]
* 119946756: complement component 4 [K03989]
* 119925894: mannose-binding lectin [K03991]
* MASP1 (119930502): mannan-binding lectin serine protease 1 [K03992; EC 3.4.21.-]
* MASP2 (119928716): mannan-binding lectin serine protease 2 [K03993; EC 3.4.21.104]
* C5 (119926547): complement component 5 [K03994]
* C6 (119925784): complement component 6 [K03995]
* C7 (119925818): complement component 7 [K03996]
* C8A (119933739): complement component 8 subunit alpha [K03997]
* C8B (119933263): complement component 8 subunit beta [K03998]
* C8G (119946541): complement component 8 subunit gamma [K03999]
* C9 (119925207): complement component 9 [K04000]
* SERPING1 (119943753): C1 inhibitor [K04001]
* 119930968: C4b-binding protein alpha chain-like [K04002]
* CFH (119938490): complement factor H [K04004]
* 119938491: complement factor H [K04004]
* CD55 (119930495): decay accelerating factor [K04006]
* CD59 (119943582): CD59 antigen [K04008]
* C3AR1 (119946582): C3a anaphylatoxin chemotactic receptor [K04009]
* C5AR1 (119945707): C5a anaphylatoxin chemotactic receptor 1 [K04010]
* CR2 (119930494): complement component (3b/4b) receptor 1 [K04011]
* F2RL2 (119944811): coagulation factor II (thrombin) receptor-like 2 [K04235]
* F2RL3 (119950011): coagulation factor II (thrombin) receptor-like 3 [K04236]
* VTN (119939162): vitronectin [K06251]
* ITGB2 (119930736): integrin beta 2 [K06464]
* PROCR (119937666): protein C receptor, endothelial (EPCR) [K06557]
* SERPINE2 (119930882): glia-derived nexin [K16643]
* CLU (119932296): clusterin [K17252]
* VSIG4 (119930023): V-set and immunoglobulin domain-containing protein 4 [K19822]
* ADTRP (119949408): androgen-dependent TFPI-regulating protein [K29010]
